A KEGG organism pathway
Organism: Sporomusa sphaeroides (Prokaryotes > Bacteria > other Bacillota > Sporomusa)
Genes are placed on KEGG's reference pathway by orthology. The organism may not use every step.

## Reactions
  5-Oxoproline => L-Glutamate. ATP + 5-Oxoproline + 2 H2O <=> ADP + Orthophosphate + L-Glutamate (R00251, EC 3.5.2.9). Catalysed by 5-oxoprolinase (ATP-hydrolysing) subunit A: pxpA (SPSPH_025050).
  Glutathione => Cys-Gly + L-Glutamate. Glutathione + H2O <=> Cys-Gly + L-Glutamate (R00494, EC 3.4.19.13). Catalysed by gamma-glutamyltranspeptidase / glutathione hydrolase: ywrD (SPSPH_037980).
  Cys-Gly => Glycine + L-Cysteine. Cys-Gly + H2O <=> L-Cysteine + Glycine (R00899, EC 3.4.11.1). Catalysed by leucyl aminopeptidase: pepA (SPSPH_018110).
  Glutathione + L-Amino acid => (5-L-Glutamyl)-L-amino acid + Cys-Gly. Glutathione + L-Amino acid <=> Cys-Gly + (5-L-Glutamyl)-L-amino acid (R01262, EC 2.3.2.2). Catalysed by gamma-glutamyltranspeptidase / glutathione hydrolase: ywrD.
  R-S-Glutathione => R-S-Cysteinylglycine + L-Glutamate. R-S-Glutathione + H2O <=> R-S-Cysteinylglycine + L-Glutamate (R03916, EC 2.3.2.2). Catalysed by gamma-glutamyltranspeptidase / glutathione hydrolase: ywrD.
  R-S-Cysteinylglycine => S-Substituted L-cysteine + Glycine. R-S-Cysteinylglycine + H2O <=> S-Substituted L-cysteine + Glycine (R04951, EC 3.4.11.1). Catalysed by leucyl aminopeptidase: pepA.
  NADP+ => NADPH. 6-Phospho-D-gluconate + NADP+ <=> 6-Phospho-2-dehydro-D-gluconate + NADPH + H+ (R02034, EC 1.1.1.43). Catalysed by phosphogluconate 2-dehydrogenase: ghrB (SPSPH_022780).
  L-Ornithine => Putrescine. L-Ornithine <=> Putrescine + CO2 (R00670, EC 4.1.1.17). Catalysed by ornithine decarboxylase: ldc (SPSPH_001490).
  Putrescine => Spermidine. S-Adenosylmethioninamine + Putrescine <=> 5'-Methylthioadenosine + Spermidine (R01920, EC 2.5.1.16). Catalysed by spermidine synthase: speE (SPSPH_032260).
  Cadaverine => Aminopropylcadaverine. S-Adenosylmethioninamine + Cadaverine <=> 5'-Methylthioadenosine + Aminopropylcadaverine (R08359, EC 2.5.1.16). Catalysed by spermidine synthase: speE.

Name of this pathway: Glutathione metabolism - Sporomusa sphaeroides
KEGG pathway ssph00480
Class: Metabolism > Metabolism of other amino acids
